Pathway: Valine, leucine and isoleucine degradation - Fibrella sp. ES10-3-2-2
KEGG pathway fib00280
Organism: Fibrella sp. ES10-3-2-2 (Prokaryotes > Bacteria > Bacteroidota > Fibrella)
The steps and any description are KEGG's general ones. This genome's genes are matched to them by orthology.
Class: Metabolism > Amino acid metabolism

Leucine degradation, leucine => acetoacetate + acetyl-CoA (module M00036, partly present)
1) L-Leucine <=> 4-Methyl-2-oxopentanoate. L-Leucine + 2-Oxoglutarate <=> 4-Methyl-2-oxopentanoate + L-Glutamate (R01090, EC 2.6.1.42). Catalysed by branched-chain amino acid aminotransferase: A6C57_05600.
2) 4-Methyl-2-oxopentanoate + Enzyme N6-(lipoyl)lysine => [Dihydrolipoyllysine-residue (2-methylpropanoyl)transferase] S-(3-methylbutanoyl)dihydrolipoyllysine. Reaction R07601 then R07602. No gene is listed for this step.
3) [Dihydrolipoyllysine-residue (2-methylpropanoyl)transferase] S-(3-methylbutanoyl)dihydrolipoyllysine => 3-Methylbutanoyl-CoA + Enzyme N6-(dihydrolipoyl)lysine. Reaction R04097. No gene is listed for this step.
4) Enzyme N6-(dihydrolipoyl)lysine => Enzyme N6-(lipoyl)lysine. Enzyme N6-(dihydrolipoyl)lysine + NAD+ <=> Enzyme N6-(lipoyl)lysine + NADH + H+ (R07618, EC 1.8.1.4). Catalysed by dihydrolipoyl dehydrogenase: A6C57_03950, A6C57_04155.
5) From the product of step 3: 3-Methylbutanoyl-CoA => 3-Methylcrotonyl-CoA. 3-Methylbutanoyl-CoA + FAD <=> 3-Methylcrotonyl-CoA + FADH2 (R04095, EC 1.3.8.7). Catalysed by acyl-CoA dehydrogenase: A6C57_07115.
6) 3-Methylcrotonyl-CoA => 3-Methylglutaconyl-CoA. ATP + 3-Methylcrotonyl-CoA + HCO3- <=> ADP + Orthophosphate + 3-Methylglutaconyl-CoA (R04138, EC 6.4.1.4). Catalysed by 3-methylcrotonyl-CoA carboxylase beta subunit: A6C57_09965.
7) 3-Methylglutaconyl-CoA <=> (S)-3-Hydroxy-3-methylglutaryl-CoA. Reaction R02085. No gene is listed for this step.
8) (S)-3-Hydroxy-3-methylglutaryl-CoA => Acetoacetate. (S)-3-Hydroxy-3-methylglutaryl-CoA <=> Acetyl-CoA + Acetoacetate (R01360, EC 4.1.3.4). Catalysed by hydroxymethylglutaryl-CoA lyase: A6C57_24560.

Propanoyl-CoA metabolism, propanoyl-CoA => succinyl-CoA (module M00741, partly present)
1) Propanoyl-CoA => (S)-Methylmalonyl-CoA. ATP + Propanoyl-CoA + HCO3- <=> ADP + Orthophosphate + (S)-Methylmalonyl-CoA (R01859, EC 6.4.1.3). Catalysed by propionyl-CoA carboxylase beta subunit: A6C57_15680.
2) (S)-Methylmalonyl-CoA <=> (R)-Methylmalonyl-CoA. (R)-Methylmalonyl-CoA <=> (S)-Methylmalonyl-CoA (R02765, EC 5.1.99.1). Catalysed by methylmalonyl-CoA/ethylmalonyl-CoA epimerase: A6C57_02505.
3) (R)-Methylmalonyl-CoA <=> Succinyl-CoA (R00833, EC 5.4.99.2). Catalysed by methylmalonyl-CoA mutase: A6C57_14975, A6C57_14980.

Further reactions
(S)-2-Methylbutanoyl-CoA => 2-Methylbut-2-enoyl-CoA. (S)-2-Methylbutanoyl-CoA + Acceptor <=> 2-Methylbut-2-enoyl-CoA + Reduced acceptor (R03172, EC 1.3.8.7). Catalysed by acyl-CoA dehydrogenase: A6C57_07115.
2-Methylbut-2-enoyl-CoA => (2S,3S)-3-Hydroxy-2-methylbutanoyl-CoA. (2S,3S)-3-Hydroxy-2-methylbutanoyl-CoA <=> 2-Methylbut-2-enoyl-CoA + H2O (R04204, EC 4.2.1.17). Catalysed by 3-hydroxyacyl-CoA dehydrogenase / enoyl-CoA hydratase / 3-hydroxybutyryl-CoA epimerase: A6C57_06340.
(2S,3S)-3-Hydroxy-2-methylbutanoyl-CoA <=> 2-Methylacetoacetyl-CoA. (2S,3S)-3-Hydroxy-2-methylbutanoyl-CoA + NAD+ <=> 2-Methylacetoacetyl-CoA + NADH + H+ (R04203, EC 1.1.1.35). Catalysed by 3-hydroxyacyl-CoA dehydrogenase / enoyl-CoA hydratase / 3-hydroxybutyryl-CoA epimerase: A6C57_06340.
2-Methylacetoacetyl-CoA => Propanoyl-CoA + Acetyl-CoA. Propanoyl-CoA + Acetyl-CoA <=> CoA + 2-Methylacetoacetyl-CoA (R00927, EC 2.3.1.16). Catalysed by acetyl-CoA acyltransferase: A6C57_08980.
Acetyl-CoA <=> Acetoacetyl-CoA. 2 Acetyl-CoA <=> CoA + Acetoacetyl-CoA (R00238, EC 2.3.1.16, 2.3.1.9). Catalysed by acetyl-CoA C-acetyltransferase: A6C57_06345, A6C57_22905; acetyl-CoA acyltransferase: A6C57_08980.
2-Methylpropanoyl-CoA => 2-Methylprop-2-enoyl-CoA. 2-Methylpropanoyl-CoA + Acceptor <=> 2-Methylprop-2-enoyl-CoA + Reduced acceptor (R02661, EC 1.3.8.7). Catalysed by acyl-CoA dehydrogenase: A6C57_07115.
2-Methylprop-2-enoyl-CoA => (S)-3-Hydroxyisobutyryl-CoA. 2-Methylprop-2-enoyl-CoA + H2O <=> (S)-3-Hydroxyisobutyryl-CoA (R04224, EC 4.2.1.17). Catalysed by 3-hydroxyacyl-CoA dehydrogenase / enoyl-CoA hydratase / 3-hydroxybutyryl-CoA epimerase: A6C57_06340.
(S)-Methylmalonate semialdehyde => Methylmalonate. (S)-Methylmalonate semialdehyde + NAD+ + H2O <=> Methylmalonate + NADH + H+ (R03869, EC 1.2.1.3). Catalysed by aldehyde dehydrogenase (NAD+): A6C57_21165.
3-Methylcrotonyl-CoA <=> 3-Hydroxyisovaleryl-CoA. 3-Hydroxyisovaleryl-CoA <=> 3-Methylcrotonyl-CoA + H2O (R04137, EC 4.2.1.17). Catalysed by 3-hydroxyacyl-CoA dehydrogenase / enoyl-CoA hydratase / 3-hydroxybutyryl-CoA epimerase: A6C57_06340.
Acetoacetate => Acetoacetyl-CoA. ATP + Acetoacetate + CoA <=> AMP + Diphosphate + Acetoacetyl-CoA (R01357, EC 6.2.1.16). Catalysed by acetoacetyl-CoA synthetase: A6C57_13820.
L-Valine <=> 3-Methyl-2-oxobutanoic acid. L-Valine + 2-Oxoglutarate <=> 3-Methyl-2-oxobutanoic acid + L-Glutamate (R01214, EC 2.6.1.42). Catalysed by branched-chain amino acid aminotransferase: A6C57_05600.
L-Isoleucine <=> (S)-3-Methyl-2-oxopentanoic acid. L-Isoleucine + 2-Oxoglutarate <=> (S)-3-Methyl-2-oxopentanoic acid + L-Glutamate (R02199, EC 2.6.1.42). Catalysed by branched-chain amino acid aminotransferase: A6C57_05600.
